# Protein modification > phosphorylation > TKL protein kinase superfamily > protein kinase (LRR-IX)

Organism: Eragrostis curvula
Source: MapMan bin assignment (PLAZA 5.0)

Genes assigned to this bin (3):
- EJB05_04866
- EJB05_28087
- EJB05_28090

Identifier: 18.4.1.9
Parent bin: Protein modification > phosphorylation > TKL protein kinase superfamily
